Organism: Micromonospora matsumotoense. Proteins placed by automatic annotation (unreviewed entries).

Other members. Genes: GA0070216_11262 (A0A1C4ZYZ0)

Pathway: acetoin degradation (ketone degradation) in Micromonospora matsumotoense.
